One subsystem of Gut microbiome atlas model msp_1484, a genome-scale metabolic model of unclassified Clostridiales 6 (metagenomic species pangenome msp_1484): 7 reactions.
The model file names no subsystems; reactions are grouped by the subsystem or pathway that their identifiers have in BiGG, VMH, KEGG or MetaCyc, so a group may be only a fragment of its pathway.

1. gamma-Amino-gamma-cyanobutanoate aminohydrolase, EC 3.5.5.1
   NH3 + L-Glutamate -> 2 H2O + H+ + 4-Amino-4-cyanobutanoic acid  (cytosol)

2. amygdalin beta-glucosidase, EC 3.2.1.117
   H2O + (R)-Amygdalin -> D-Glucose + (R)-Prunasin  (cytosol)

3. (R)-Prunasin beta-D-glucohydrolase, EC 3.2.1.118
   H2O + (R)-Prunasin -> D-Glucose + Mandelonitrile  (cytosol)

4. alpha-Aminopropiononitrile aminohydrolase, EC 3.5.5.1
   NH3 + Alanine -> 2 H2O + H+ + alpha-Aminopropiononitrile  (cytosol)

5. (5-Glutamyl)-peptide:amino-acid 5-glutamyltransferase, EC 2.3.2.2
   L-Glutamate + L-3-Cyanoalanine <-> H2O + gamma-Glutamyl-beta-cyanoalanine  (cytosol)

6. nitrilase, EC 3.5.5.1
   NH3 + L-Alanine -> 2 H2O + H+ + alpha-Aminopropiononitrile  (cytosol)

7. gamma-Glutamyl-beta-aminopropiononitrile amidohydrolase, EC 2.3.2.2
   L-Glutamate + 3-Aminopropiononitrile <-> H2O + gamma-Glutamyl-3-aminopropiononitrile  (cytosol)

Subsystem: Cyanoamino acid metabolism